Secondary metabolism > phenolics > flavonoid biosynthesis > dihydroflavonols
Hordeum vulgare, MapMan bin assignment (PLAZA 5.0)

Identifier: 9.2.2.5
Parent bin: Secondary metabolism > phenolics > flavonoid biosynthesis
Child terms with annotated genes: Secondary metabolism > phenolics > flavonoid biosynthesis > dihydroflavonols > flavonoid 3'-hydroxylase (3); Secondary metabolism > phenolics > flavonoid biosynthesis > dihydroflavonols > flavanone 3-hydroxylase (1)

Secondary metabolism > phenolics > flavonoid biosynthesis > dihydroflavonols > flavonoid 3'-hydroxylase (3):
- Horvu_MOREX_1H01G616500
- Horvu_MOREX_6H01G018600
- Horvu_MOREX_7H01G571500

Secondary metabolism > phenolics > flavonoid biosynthesis > dihydroflavonols > flavanone 3-hydroxylase (1):
Horvu_MOREX_2H01G681900
